Pathway: Anthocyanin biosynthesis - Lycium barbarum (goji berry)
KEGG pathway lbb00942
Organism: Lycium barbarum (goji berry) (Eukaryotes > Plants > Eudicots > Nightshade family)
Projected from a reference pathway through KEGG orthologs, so not all of it need apply to this organism.
Class: Metabolism > Biosynthesis of other secondary metabolites

Reactions
- Pelargonidin => Pelargonidin 3-O-glucoside. Pelargonidin + UDP-glucose <=> Pelargonidin 3-O-glucoside + UDP (R06534, EC 2.4.1.115). Catalysed by anthocyanidin 3-O-glucosyltransferase: 132607181.
- Cyanidin => Cyanidin 3-O-glucoside. Cyanidin + UDP-glucose <=> Cyanidin 3-O-glucoside + UDP (R06535, EC 2.4.1.115). Catalysed by anthocyanidin 3-O-glucosyltransferase: 132607181.
- Delphinidin => Delphinidin 3-O-glucoside. Delphinidin + UDP-glucose <=> Delphinidin 3-O-glucoside + UDP (R06536, EC 2.4.1.115). Catalysed by anthocyanidin 3-O-glucosyltransferase: 132607181.
